Pathway: Mismatch repair - Euwallacea fornicatus (polyphagous shot-hole borer)
KEGG pathway efor03430
Organism: Euwallacea fornicatus (polyphagous shot-hole borer) (Eukaryotes > Animals > Insects > Coleoptera)
Derived from the reference map by orthology, which does not show that the pathway is active here.
Only part of this genome's gene assignments is listed here.
Class: Genetic Information Processing > Replication and repair

[Genes]
- PolD1 (136343673): DNA polymerase delta subunit 1 [K02327; EC 2.7.7.7]
- PolD2 (136340309): DNA polymerase delta subunit 2 [K02328]
- mtSSB (136340857): (RefSeq) single-stranded DNA-binding protein, mitochondrial [K03111]
- 136345689: DNA polymerase delta subunit 3 [K03504]
- PCNA (136346509): proliferating cell nuclear antigen [K04802]
- RpA-70 (136342739): replication factor A1 [K07466]
- 136349708: DNA mismatch repair protein MLH1 [K08734]
- spel1 (136343821): DNA mismatch repair protein MSH2 [K08735]
- Msh6 (136341113): DNA mismatch repair protein MSH6 [K08737]
- RPA2 (136341712): replication factor A2 [K10739]
- tos (136342437): exonuclease 1 [K10746; EC 3.1.-.-]
- DNAlig1 (136349343): DNA ligase 1 [K10747; EC 6.5.1.1, 6.5.1.6, 6.5.1.7]
- Gnf1 (136347886): replication factor C subunit 1 [K10754]
- 136340399: replication factor C subunit 2/4 [K10755]
- RfC4 (136345019): replication factor C subunit 2/4 [K10755]
- RfC38 (136341964): replication factor C subunit 3/5 [K10756]
- RfC3 (136346824): replication factor C subunit 3/5 [K10756]
- Pms2 (136348286): DNA mismatch repair protein PMS2 [K10858]
